Pathway: Lysine degradation - Yersinia rohdei
KEGG pathway yro00310
Organism: Yersinia rohdei (Prokaryotes > Bacteria > Enterobacteria > Yersinia)
Projected from a reference pathway through KEGG orthologs, so not all of it need apply to this organism.
Class: Metabolism > Amino acid metabolism

[Reactions]
  5-Oxopentanoate <=> Glutarate. 5-Oxopentanoate + NAD+ + H2O <=> Glutarate + NADH + H+ (R02401, EC 1.2.1.20). Catalysed by succinate-semialdehyde dehydrogenase / glutarate-semialdehyde dehydrogenase: CH64_2222.
  Crotonoyl-CoA => (S)-3-Hydroxybutanoyl-CoA. (S)-3-Hydroxybutanoyl-CoA <=> Crotonoyl-CoA + H2O (R03026, EC 4.2.1.17). Catalysed by 3-hydroxyacyl-CoA dehydrogenase / enoyl-CoA hydratase / 3-hydroxybutyryl-CoA epimerase: fadJ (CH64_1265); 3-hydroxyacyl-CoA dehydrogenase / enoyl-CoA hydratase / 3-hydroxybutyryl-CoA epimerase / enoyl-CoA isomerase: fadB (CH64_2859).
  (S)-3-Hydroxybutanoyl-CoA <=> Acetoacetyl-CoA. (S)-3-Hydroxybutanoyl-CoA + NAD+ <=> Acetoacetyl-CoA + NADH + H+ (R01975, EC 1.1.1.35). Catalysed by 3-hydroxyacyl-CoA dehydrogenase / enoyl-CoA hydratase / 3-hydroxybutyryl-CoA epimerase: fadJ; 3-hydroxyacyl-CoA dehydrogenase / enoyl-CoA hydratase / 3-hydroxybutyryl-CoA epimerase / enoyl-CoA isomerase: fadB.
  L-Lysine <=> D-Lysine (R00460, EC 5.1.1.10). Catalysed by amino-acid racemase: CH64_1253.
  2-Oxoadipate => (R)-2-Hydroxyglutarate. 2-Oxoadipate + Oxygen <=> (R)-2-Hydroxyglutarate + CO2 (R13011, EC 1.13.11.93). Catalysed by 2-oxoadipate dioxygenase/decarboxylase: CH64_1026.
  (R)-2-Hydroxyglutarate <=> 2-Oxoglutarate (R13036, EC 1.1.-.-). Catalysed by (R)-2-hydroxyglutarate dehydrogenase: CH64_721.
  [Dihydrolipoyllysine-residue succinyltransferase] S-glutaryldihydrolipoyllysine => Glutaryl-CoA. Glutaryl-CoA + Enzyme N6-(dihydrolipoyl)lysine <=> CoA + [Dihydrolipoyllysine-residue succinyltransferase] S-glutaryldihydrolipoyllysine (R02571, EC 2.3.1.61). Catalysed by 2-oxoglutarate dehydrogenase E2 component (dihydrolipoamide succinyltransferase): sucB (CH64_3787).
  Enzyme N6-(dihydrolipoyl)lysine => Enzyme N6-(lipoyl)lysine. Enzyme N6-(dihydrolipoyl)lysine + NAD+ <=> Enzyme N6-(lipoyl)lysine + NADH + H+ (R07618, EC 1.8.1.4). Catalysed by dihydrolipoyl dehydrogenase: CH64_2716, lpdA (CH64_3316).
